AMP biosynthesis via salvage pathway in Rhinocladiella mackenziei CBS 650.93

Class: Purine metabolism. Proteins placed by automatic annotation (unreviewed entries).

Sub-pathway: AMP from adenine
Step 1 of 1: adenine phosphoribosyltransferase (EC 2.4.2.7). Genes: Z518_02162 (A0A0D2INZ4)
  AMP + diphosphate = 5-phospho-alpha-D-ribose 1-diphosphate + adenine [RHEA:16609]

Sub-pathway: AMP from adenosine
Step 1 of 1: adenosine kinase (EC 2.7.1.20). Genes: Z518_01158 (A0A0D2G5H5)
  adenosine + ATP = AMP + ADP + H(+) [RHEA:20824]
